Organism: Populus trichocarpa
Source: PlantGSEA

Genes (1):
Potri.009G094400

Gene set: KEGG_DNA_REPAIR_PROTEIN_REV1
DNA repair protein REV1
